Phytohormone action > ethylene > biosynthesis > 1-aminocyclopropane-1-carboxylate (ACC) synthase
Manihot esculenta, MapMan bin assignment (MapMan store resource 540)

Identifier: 11.5.1.1
Parent bin: Phytohormone action > ethylene > biosynthesis

Genes assigned to this bin (9):
LOC110630477, LOC110623138, LOC110628831, LOC110610310, LOC110627552, manes.02g017700, LOC110615063, LOC110605770, LOC110604211
